Pathway: Virion - Flavivirus and Alphavirus - Globicephala melas (long-finned pilot whale)
KEGG pathway gmf03264
Organism: Globicephala melas (long-finned pilot whale) (Eukaryotes > Animals > Mammals > Artiodactyla)
Genes are placed on KEGG's reference pathway by orthology. The organism may not use every step.
Class: Genetic Information Processing > Information processing in viruses

[Genes]
* TYRO3 (115845275): TYRO3 protein tyrosine kinase 3 [K05116; EC 2.7.10.1]
* CD209 (115865497): (RefSeq) CD209 antigen [K06563]
* MXRA8 (115866286): (RefSeq) matrix remodeling-associated protein 8 isoform X1 [K24402]
